Phenylacetate degradation in Gordonia soli NBRC 108243

Class: Aromatic compound metabolism. Proteins placed by automatic annotation (unreviewed entries).

Member: phenylacetate--CoA ligase (EC 6.2.1.30). Genes: paaF (GS4_07_01610, M0QJ22)
  2-phenylacetate + ATP + CoA = phenylacetyl-CoA + AMP + diphosphate [RHEA:20956]
